Chorismate biosynthesis in Cicer arietinum

Class: Metabolic intermediate biosynthesis. Proteins placed by automatic annotation (unreviewed entries).

Sub-pathway: chorismate from D-erythrose 4-phosphate and phosphoenolpyruvate
Step 1 of 7: 3-deoxy-7-phosphoheptulonate synthase (EC 2.5.1.54). Genes: LOC101490513 (A0A1S2X9G4), LOC101511971 (A0A1S2Z6X5)
  D-erythrose 4-phosphate + phosphoenolpyruvate + H2O = 7-phospho-2-dehydro-3-deoxy-D-arabino-heptonate + phosphate [RHEA:14717]
Step 6 of 7: 3-phosphoshikimate 1-carboxyvinyltransferase (EC 2.5.1.19). Genes: LOC101500464 (A0A1S2YLL6)
  3-phosphoshikimate + phosphoenolpyruvate = 5-O-(1-carboxyvinyl)-3-phosphoshikimate + phosphate [RHEA:21256]
Step 7 of 7: chorismate synthase (EC 4.2.3.5). Genes: LOC101490158 (A0A1S2XXY1)
  5-O-(1-carboxyvinyl)-3-phosphoshikimate = chorismate + phosphate [RHEA:21020]

Not placed at a step:
Other members. Genes: LOC101511157 (A0A1S2XAI8)
